Organism: Fasciola hepatica. Proteins placed by automatic annotation (unreviewed entries).

Other members. Genes: D915_009664 (A0A4E0QZ44), D915_008944 (A0A4E0R087)

Pathway: protein neddylation (protein modification) in Fasciola hepatica.
